# RNA processing > RNA 3'-end processing > mRNA polyadenylation > Cleavage and Polyadenylation Specificity Factor (CPSF) complex > nuclease component CPSF73-II

Organism: Lupinus albus
Source: MapMan bin assignment (PLAZA 5.0)

Genes assigned to this bin (1):
- Lalb_Chr10g0095701

Identifier: 16.3.1.2.4
Parent bin: RNA processing > RNA 3'-end processing > mRNA polyadenylation > Cleavage and Polyadenylation Specificity Factor (CPSF) complex
